Phosphatidylinositol phosphate biosynthesis in Antricoccus suffuscus

Class: Phospholipid metabolism. Proteins placed by automatic annotation (unreviewed entries).

Member. Genes: CLV47_11525 (A0A2T0ZWY7)
  a CDP-1,2-diacyl-sn-glycerol + 1D-myo-inositol 3-phosphate = a 1,2-diacyl-sn-glycero-3-phospho-(1D-myo-inositol-3-phosphate) + CMP + H(+) [RHEA:60504]
  1,2-di-(9Z-octadecenoyl)-sn-glycero-3-cytidine-5'-diphosphate + 1D-myo-inositol 3-phosphate = 1,2-di-(9Z-octadecenoyl)-sn-glycero-3-phospho-(1D-myo-inositol-3-phosphate) + CMP + H(+) [RHEA:61216]
